# Cell wall organisation > pectin > rhamnogalacturonan I > biosynthesis

Organism: Medicago truncatula
Source: MapMan bin assignment (PLAZA 5.0)

Cell wall organisation > pectin > rhamnogalacturonan I > biosynthesis > rhamnosyltransferase (5):
Medtr2g059350 Medtr4g082310 Medtr4g110030 Medtr5g042200 Medtr6g016015

Cell wall organisation > pectin > rhamnogalacturonan I > biosynthesis > 1,5-alpha-arabinosyltransferase (1):
- Medtr4g084200

Cell wall organisation > pectin > rhamnogalacturonan I > biosynthesis > beta-1,4-galactosyltransferase (2):
Medtr2g437660, Medtr8g070700

Identifier: 21.3.2.1
Parent bin: Cell wall organisation > pectin > rhamnogalacturonan I
Child terms with annotated genes: Cell wall organisation > pectin > rhamnogalacturonan I > biosynthesis > rhamnosyltransferase (5); Cell wall organisation > pectin > rhamnogalacturonan I > biosynthesis > 1,5-alpha-arabinosyltransferase (1); Cell wall organisation > pectin > rhamnogalacturonan I > biosynthesis > beta-1,4-galactosyltransferase (2)
